Photosynthesis > photorespiration > glycolate oxidase
Anthoceros agrestis, MapMan bin assignment (PLAZA 5.0)

Identifier: 1.3.2
Parent bin: Photosynthesis > photorespiration

Genes assigned to this bin (2):
- AagrBONN_evm.TU.Sc2ySwM_117.2915
- AagrBONN_evm.TU.Sc2ySwM_344.3953
